Fatty Acid Metabolism in Acholeplasma equifetale ATCC 29724
Subsystem of EMBL GEMs Acholeplasma equifetale ATCC 29724, a genome-scale metabolic model of Acholeplasma equifetale ATCC 29724. It holds 3 reactions.
The model file names no subsystems; reactions are grouped by the subsystem or pathway that their identifiers have in BiGG, VMH, KEGG or MetaCyc, so a group may be only a fragment of its pathway.

- ATP + 9 Coenzyme A + 7 Flavin adenine dinucleotide oxidized + 8 H2O + 8 Nicotinamide adenine dinucleotide + Octadecenoate (n-C18:1) → 9 Acetyl-CoA + AMP + 7 Flavin adenine dinucleotide reduced + 8 H+ + 8 Nicotinamide adenine dinucleotide - reduced + Diphosphate in the cytosol. FAO10, no gene assigned.
- ATP + 8 Coenzyme A + 7 Flavin adenine dinucleotide oxidized + 7 H2O + Hexadecanoate (n-C16:0) + 7 Nicotinamide adenine dinucleotide → 8 Acetyl-CoA + AMP + 7 Flavin adenine dinucleotide reduced + 7 H+ + 7 Nicotinamide adenine dinucleotide - reduced + Diphosphate in the cytosol. Fatty acid oxidation (n-C16:0), no gene assigned.
- ATP + 9 Coenzyme A + 8 Flavin adenine dinucleotide oxidized + 8 H2O + 8 Nicotinamide adenine dinucleotide + Octadecanoate (n-C18:0) → 9 Acetyl-CoA + AMP + 8 Flavin adenine dinucleotide reduced + 8 H+ + 8 Nicotinamide adenine dinucleotide - reduced + Diphosphate in the cytosol. Fatty acid oxidation (octadecanoate), no gene assigned.